Pantothenate and CoA biosynthesis - Porifericola rhodea
KEGG pathway prho00770
Organism: Porifericola rhodea (Prokaryotes > Bacteria > Bacteroidota > Porifericola)
Genes are placed on KEGG's reference pathway by orthology. The organism may not use every step.
Class: Metabolism > Metabolism of cofactors and vitamins

Coenzyme A biosynthesis, pantothenate => CoA (module M00120, complete in this genome):
1. Pantothenate => D-4'-Phosphopantothenate. ATP + Pantothenate <=> ADP + D-4'-Phosphopantothenate (R03018, EC 2.7.1.33). Catalysed by type III pantothenate kinase: PZB74_04640, PZB74_11230.
2. D-4'-Phosphopantothenate => (R)-4'-Phosphopantothenoyl-L-cysteine. CTP + D-4'-Phosphopantothenate + L-Cysteine <=> CMP + Diphosphate + (R)-4'-Phosphopantothenoyl-L-cysteine (R04231, EC 6.3.2.5). Catalysed by phosphopantothenoylcysteine decarboxylase / phosphopantothenate---cysteine ligase: coaBC (PZB74_01220).
3. (R)-4'-Phosphopantothenoyl-L-cysteine => Pantetheine 4'-phosphate. (R)-4'-Phosphopantothenoyl-L-cysteine <=> Pantetheine 4'-phosphate + CO2 (R03269, EC 4.1.1.36). Catalysed by phosphopantothenoylcysteine decarboxylase / phosphopantothenate---cysteine ligase: coaBC.
4. Pantetheine 4'-phosphate <=> Dephospho-CoA. ATP + Pantetheine 4'-phosphate <=> Diphosphate + Dephospho-CoA (R03035, EC 2.7.7.3). Catalysed by pantetheine-phosphate adenylyltransferase: coaD (PZB74_06750).
5. Dephospho-CoA => CoA. ATP + Dephospho-CoA <=> ADP + CoA (R00130, EC 2.7.1.24). Catalysed by dephospho-CoA kinase: coaE (PZB74_08765).

Pantothenate biosynthesis, valine/L-aspartate => pantothenate (module M00119, partly present):
1. L-Valine <=> 3-Methyl-2-oxobutanoic acid. L-Valine + 2-Oxoglutarate <=> 3-Methyl-2-oxobutanoic acid + L-Glutamate (R01214, EC 2.6.1.42). Catalysed by branched-chain amino acid aminotransferase: PZB74_13810, PZB74_17675.
2. 3-Methyl-2-oxobutanoic acid => 2-Dehydropantoate. 5,10-Methylenetetrahydrofolate + 3-Methyl-2-oxobutanoic acid + H2O <=> Tetrahydrofolate + 2-Dehydropantoate (R01226, EC 2.1.2.11). Catalysed by 3-methyl-2-oxobutanoate hydroxymethyltransferase: panB (PZB74_22190).
3. 2-Dehydropantoate <=> (R)-Pantoate. Reaction R02472. No gene is listed for this step.
4. New starting compound: L-Aspartate => beta-Alanine. L-Aspartate <=> beta-Alanine + CO2 (R00489, EC 4.1.1.11). Catalysed by aspartate 1-decarboxylase: PZB74_06715.
5. (R)-Pantoate + beta-Alanine => Pantothenate. ATP + (R)-Pantoate + beta-Alanine <=> AMP + Diphosphate + Pantothenate (R02473, EC 6.3.2.1). Catalysed by pantoate--beta-alanine ligase: panC (PZB74_06720).

Further reactions:
3-Aminopropanal => beta-Alanine. 3-Aminopropanal + NAD+ + H2O <=> beta-Alanine + NADH + H+ (R00904, EC 1.2.1.3). Catalysed by aldehyde dehydrogenase (NAD+): PZB74_01085, PZB74_14470.
Acyl-carrier protein => Pantetheine 4'-phosphate + Apo-[acyl-carrier protein]. Acyl-carrier protein + H2O <=> Pantetheine 4'-phosphate + Apo-[acyl-carrier protein] (R01623, EC 3.1.4.14). Catalysed by acyl carrier protein phosphodiesterase: PZB74_11545.
Pyruvate => (S)-2-Acetolactate. (S)-2-Acetolactate + CO2 <=> 2 Pyruvate (R00226, EC 2.2.1.6). Catalysed by acetolactate synthase I/II/III large subunit: ilvB (PZB74_19430); acetolactate synthase I/III small subunit: ilvN (PZB74_19435).
(S)-2-Acetolactate => (R)-2,3-Dihydroxy-3-methylbutanoate. (R)-2,3-Dihydroxy-3-methylbutanoate + NADP+ <=> (S)-2-Acetolactate + NADPH + H+ (R04439, EC 1.1.1.86). Catalysed by ketol-acid reductoisomerase: ilvC (PZB74_19440).
(R)-2,3-Dihydroxy-3-methylbutanoate => 3-Methyl-2-oxobutanoic acid. (R)-2,3-Dihydroxy-3-methylbutanoate <=> 3-Methyl-2-oxobutanoic acid + H2O (R04441, EC 4.2.1.9). Catalysed by dihydroxy-acid dehydratase: ilvD (PZB74_19425).
Pantetheine => Pantetheine 4'-phosphate. ATP + Pantetheine <=> ADP + Pantetheine 4'-phosphate (R02971, EC 2.7.1.33). Catalysed by type III pantothenate kinase: PZB74_04640, PZB74_11230.
N-((R)-Pantothenoyl)-L-cysteine => (R)-4'-Phosphopantothenoyl-L-cysteine. ATP + N-((R)-Pantothenoyl)-L-cysteine <=> ADP + (R)-4'-Phosphopantothenoyl-L-cysteine (R04391, EC 2.7.1.33). Catalysed by type III pantothenate kinase: PZB74_04640, PZB74_11230.

Modules complete in this genome:
Valine/isoleucine biosynthesis, pyruvate => valine / 2-oxobutanoate => isoleucine (M00019)
Coenzyme A biosynthesis, pantothenate => CoA (M00120)
